Heme biosynthesis in Candidatus Saccharimonadaceae bacterium ML1

Genome GCA_030253535.1 (Other_Bacteria); 2 of 14 orthologous groups present.

- GlnS, Glutamyl-tRNA synthetase (COG0008; EC 6.1.1.17): SEML1_0321 (WIO45950.1, 489 aa)
  tRNA(Glu) + L-glutamate + ATP = L-glutamyl-tRNA(Glu) + AMP + diphosphate
- HemY, Protoporphyrinogen IX oxidase (COG1232; EC 1.3.3.4): SEML1_0755 (WIO46353.1, 361 aa)
  protoporphyrinogen IX + 3 O2 = protoporphyrin IX + 3 H2O2
Not found in this genome: HemA (COG0373), HemL (COG0001), HemB (COG0113), HemC (COG0181), HemD (COG1587), HemE (COG0407), HemF (COG0408), HemN (COG0635), FldA (COG0716), HemJ (COG1981), HemH (COG0276), CysG2 (COG1648)
